AMACR
Organism: Homo sapiens
Evidence: text mining, prediction, high-throughput screens or automatic expansion of pathway diagrams; not curated as such by hand
Identifier: Q9UHK6
Protein name: Alpha-methylacyl-CoA racemase

Text-mined or predicted regulation:
- NR3C1 (Glucocorticoid receptor) induces transcription of AMACR [GEREDB; PMID 17016446]
- Transcription factors without a cited paper, each regulates transcription of AMACR: NRF1 [ENCODE-proximal]